One subsystem of EMBL GEMs Alkaliflexus imshenetskii DSM 15055 Z 7010, a genome-scale metabolic model of Alkaliflexus imshenetskii DSM 15055 Z 7010: 7 reactions and 5 genes.
The model file names no subsystems; reactions are grouped by the subsystem or pathway that their identifiers have in BiGG, VMH, KEGG or MetaCyc, so a group may be only a fragment of its pathway.

reaction | equation | compartment | EC | gene rule | PMID
L-alanine dehydrogenase | L-Alanine + H2O + NAD+ -> H+ + NADH + Ammonium + Pyruvate | cytosol | 1.4.1.1 | WP_026473908.1 | -
Carboxyspermidine dehydrogenase | L-Aspartate 4-semialdehyde + H+ + NADPH + Putrescine -> H2O + NADP+ + Carboxyspermidine | cytosol | 1.5.1.43 | WP_026475362.1 | -
Carboxynorspermidine decarboxylase | H+ + Carboxyspermidine -> CO2 + Spermidine | cytosol | 4.1.1.96 | WP_026473087.1 | -
Ornithine transacetylase | N2-Acetyl-L-ornithine + L-Glutamate <-> N-Acetyl-L-glutamate + Ornithine | cytosol | 2.3.1.35 | WP_044117750.1 | -
Phenylacetate-CoA ligase (hydroxyphenylacetate) | ATP + CoA + 4-Hydroxyphenylacetate -> AMP + Diphosphate + 4 Hydroxyphenylacetyl CoA C29H42N7O18P3S | cytosol | 6.2.1.- | WP_026475161.1 | -
Phenylacetate-CoA ligase (indoleacetate) | ATP + CoA + Indole 3 acetate -> AMP + Diphosphate + S-2-(indol-3-yl)acetyl-CoA | cytosol | - | WP_026475161.1 | -
Phosphoserine:homoserine phosphotransferase | L-Homoserine + O-Phospho-L-serine -> O-Phospho-L-homoserine + L-Serine | cytosol | - | - | -

Subsystem: Amino Acid Metabolism